Lipoprotein biosynthesis (signal peptide cleavage) in Leptospira ellinghausenii

Class: Protein modification. Proteins placed by automatic annotation (unreviewed entries).

Other members. Genes: lspA (LPTSP2_12880, A0A2P2DBI7)
